GMP biosynthesis in Longimycelium tulufanense

Class: Purine metabolism. Proteins placed by automatic annotation (unreviewed entries).

Sub-pathway: GMP from XMP (L-Gln route)
Step 1 of 1: GMP synthase (glutamine-hydrolyzing) (EC 6.3.5.2). Genes: guaA (GCM10012275_32390, A0A8J3FUH6)
  XMP + L-glutamine + ATP + H2O = GMP + L-glutamate + AMP + diphosphate + 2 H(+) [RHEA:11680]
